Polypeptide chain elongation in Roseospira marina

Class: Protein biosynthesis. Proteins placed by automatic annotation (unreviewed entries).

Other members. Genes: efp (F1188_00405, A0A5M6II45)
